One subsystem of Gut microbiome atlas model msp_0187, a genome-scale metabolic model of Bacteroides togonis (metagenomic species pangenome msp_0187): 17 reactions.
The model file names no subsystems; reactions are grouped by the subsystem or pathway that their identifiers have in BiGG, VMH, KEGG or MetaCyc, so a group may be only a fragment of its pathway.

1. D-Glucitol:NAD+ 2-oxidoreductase, EC 1.1.1.14, 1.1.1.15
   NAD + Sorbitol ⇌ NADH + H+ + D-Fructose  (cytosol)

2. Protein-N(pai)-phosphohistidine:sugar N(pai)-phosphotransferase, EC 2.7.1.69
   H+ + D-Fructose + Protein N-pros-phosphohistidine → D-fructose-1-phosphate + Protein histidine  (cytosol)

3. D-Fructose 1-phosphate D-glyceraldehyde-3-phosphate-lyase, EC 4.1.2.13
   D-fructose-1-phosphate → Glycerone-phosphate + D-Glyceraldehyde  (cytosol)

4. L-Rhamnulose-1-phosphate lactaldehyde-lyase, EC 4.1.2.19
   L-Rhamnulose 1-phosphate ⇌ Glycerone-phosphate + L-Lactaldehyde  (cytosol)

5. L-Rhamnose ketol-isomerase, EC 5.3.1.14
   L-Rhamnose ⇌ L-Rhamnulose  (cytosol)

6. ATP:L-rhamnulose 1-phosphotransferase, EC 2.7.1.5
   ATP + L-Rhamnulose ⇌ ADP + L-Rhamnulose 1-phosphate  (cytosol)

7. ATP:6-deoxy-L-galactose 1-phosphotransferase, EC 2.7.1.52
   ATP + L-Fucose ⇌ ADP + L-Fucose 1-phosphate  (cytosol)

8. GTP:L-fucose-1-phosphate guanylyltransferase, EC 2.7.7.30
   GTP + L-Fucose 1-phosphate ⇌ PPi + GDP-L-fucose  (cytosol)

9. L-Fucose ketol-isomerase, EC 5.3.1.25
   L-Fucose ⇌ L-Fuculose  (cytosol)

10. ATP:L-fuculose 1-phosphotransferase, EC 2.7.1.51
   ATP + L-Fuculose → ADP + L-Fuculose1-phosphate  (cytosol)

11. D-sorbitol-6-phosphate:NAD 2-oxidoreductase, EC 1.1.1.140
   NAD + Sorbitol 6-phosphate ⇌ NADH + H+ + D-fructose-6-phosphate  (cytosol)

12. Protein-N(pai)-phosphohistidine:sugar N(pai)-phosphotransferase, EC 2.7.1.69
   H+ + D-Mannose + Protein N-pros-phosphohistidine → D-mannose-6-phosphate + Protein histidine  (cytosol)

13. D-Mannose 6-phosphate 1,6-phosphomutase, EC 5.4.2.8
   D-mannose-6-phosphate ⇌ D-Mannose1-phosphate  (cytosol)

14. GTP:alpha-D-mannose-1-phosphate guanylyltransferase, EC 2.7.7.13
   GTP + D-Mannose1-phosphate ⇌ PPi + GDP-mannose  (cytosol)

15. GDPmannose 4,6-hydro-lyase, EC 4.2.1.47
   GDP-mannose → H2O + GDP-4-dehydro-D-rhamnose  (cytosol)

16. GDP-6-deoxy-D-mannose:NAD+ 4-oxidoreductase, EC 1.1.1.187, 1.1.1.281
   NADH + H+ + GDP-4-dehydro-D-rhamnose → NAD + GDP-D-rhamnose  (cytosol)

17. GDP-6-deoxy-D-mannose:NADP+ 4-oxidoreductase, EC 1.1.1.187, 1.1.1.281
   NADP + GDP-D-rhamnose ⇌ NADPH + H+ + GDP-4-dehydro-D-rhamnose  (cytosol)

Subsystem: Fructose and mannose metabolism